One subsystem of Gut microbiome atlas model msp_0870, a genome-scale metabolic model of unclassified Barnesiellaceae (metagenomic species pangenome msp_0870): 9 reactions.
The model file names no subsystems; reactions are grouped by the subsystem or pathway that their identifiers have in BiGG, VMH, KEGG or MetaCyc, so a group may be only a fragment of its pathway.

- NADH + H+ + Glycerone-phosphate → NAD + Glycerol-3-phosphate in the cytosol. sn-Glycerol-3-phosphate:NAD+ 2-oxidoreductase (EC 1.1.1.8, 1.1.1.94, 1.1.1.261), no gene assigned.
- CTP + Glycerol-3-phosphate ⇌ PPi + CDPglycerol in the cytosol. CTP:sn-glycerol-3-phosphate cytidylyltransferase (EC 2.7.7.39), no gene assigned.
- H2O + Glycerophosphocholine → Glycerol-3-phosphate + Choline in the cytosol. sn-Glycero-3-phosphocholine glycerophosphohydrolase (EC 3.1.4.2, 3.1.4.46), no gene assigned.
- H2O + Glycerophosphoethanolamine → Glycerol-3-phosphate + Aminoethanol in the cytosol. sn-Glycero-3-phosphoethanolamine glycerophosphohydrolase (EC 3.1.4.2, 3.1.4.46), no gene assigned.
- CTP + Phosphocholine ⇌ PPi + CDPcholine in the cytosol. CTP:choline-phosphate cytidylyltransferase (EC 2.7.7.15), no gene assigned.
- CTP + 1,2-diacyl-sn-glycerol 3-phosphate ⇌ PPi + CDP-diacylglycerol in the cytosol. CTP:phosphatidate cytidyltransferase (EC 2.7.7.41), no gene assigned.
- H2O + Phosphatidylglycerophosphate → Phosphate + H+ + Phosphatidylglycerol in the cytosol. Phosphatidylglycerophosphate phosphohydrolase (EC 3.1.3.27), no gene assigned.
- 2 Phosphatidylglycerol ⇌ Glycerol + Cardiolipin in the cytosol. cardiolipin synthase (EC 2.7.8.-), no gene assigned.
- H+ + ps_BS → CO2 + Phosphatidylethanolamine in the cytosol. Phsophatidyl-L-serine carboxy-lyase (EC 4.1.1.65), no gene assigned.

Subsystem: Glycerophospholipid metabolism